Chromatin organisation > post-translational histone modification > PRC1 bifunctional histone ubiquitination and methylation reader complex > core components
Utricularia gibba, MapMan bin assignment (PLAZA 5.0)

Identifier: 12.3.6.1
Parent bin: Chromatin organisation > post-translational histone modification > PRC1 bifunctional histone ubiquitination and methylation reader complex
Child terms with annotated genes: Chromatin organisation > post-translational histone modification > PRC1 bifunctional histone ubiquitination and methylation reader complex > core components > modification writer component BMI1 (4); Chromatin organisation > post-translational histone modification > PRC1 bifunctional histone ubiquitination and methylation reader complex > core components > modification writer component RING1 (3); Chromatin organisation > post-translational histone modification > PRC1 bifunctional histone ubiquitination and methylation reader complex > core components > regulatory component EMF1 (2); Chromatin organisation > post-translational histone modification > PRC1 bifunctional histone ubiquitination and methylation reader complex > core components > modification reader component LHP1 (1); Chromatin organisation > post-translational histone modification > PRC1 bifunctional histone ubiquitination and methylation reader complex > core components > LHP1-regulatory component ELP1 (1)

Chromatin organisation > post-translational histone modification > PRC1 bifunctional histone ubiquitination and methylation reader complex > core components > modification writer component BMI1 (4):
unitig_699.g19313, unitig_85.g27263, unitig_22.g5465, unitig_26.g10143

Chromatin organisation > post-translational histone modification > PRC1 bifunctional histone ubiquitination and methylation reader complex > core components > modification writer component RING1 (3):
- unitig_26.g9357
- unitig_8.g3360
- unitig_22.g6747

Chromatin organisation > post-translational histone modification > PRC1 bifunctional histone ubiquitination and methylation reader complex > core components > regulatory component EMF1 (2):
unitig_26.g9789 unitig_578.g16592

Chromatin organisation > post-translational histone modification > PRC1 bifunctional histone ubiquitination and methylation reader complex > core components > modification reader component LHP1 (1):
- unitig_0.g1580

Chromatin organisation > post-translational histone modification > PRC1 bifunctional histone ubiquitination and methylation reader complex > core components > LHP1-regulatory component ELP1 (1):
unitig_578.g15938
